A KEGG organism pathway
Organism: Pulveribacter suum (Prokaryotes > Bacteria > Betaproteobacteria > Pulveribacter)
The steps and any description are KEGG's general ones. This genome's genes are matched to them by orthology.

Reaction sequence 1
1. Acetyl-[acyl-carrier protein] + Malonyl-[acyl-carrier protein] => Acetoacetyl-[acp]. Acetyl-[acyl-carrier protein] + Malonyl-[acyl-carrier protein] <=> Acetoacetyl-[acp] + CO2 + Acyl-carrier protein (R04355, EC 2.3.1.179, 2.3.1.41). Catalysed by 3-oxoacyl-[acyl-carrier-protein] synthase I: C7H73_15250; 3-oxoacyl-[acyl-carrier-protein] synthase II: fabF (C7H73_05845), fabF (C7H73_14430).
2. Acetoacetyl-[acp] <=> (3R)-3-Hydroxybutanoyl-[acyl-carrier protein]. (3R)-3-Hydroxybutanoyl-[acyl-carrier protein] + NADP+ <=> Acetoacetyl-[acp] + NADPH + H+ (R04533, EC 1.1.1.100). Catalysed by 3-oxoacyl-[acyl-carrier protein] reductase: fabG (C7H73_05835), C7H73_05225, C7H73_01175.
3. (3R)-3-Hydroxybutanoyl-[acyl-carrier protein] <=> But-2-enoyl-[acyl-carrier protein]. (3R)-3-Hydroxybutanoyl-[acyl-carrier protein] <=> But-2-enoyl-[acyl-carrier protein] + H2O (R04428, EC 4.2.1.59). Catalysed by 3-hydroxyacyl-[acyl-carrier protein] dehydratase / trans-2-decenoyl-[acyl-carrier protein] isomerase: C7H73_15255; 3-hydroxyacyl-[acyl-carrier-protein] dehydratase: fabZ (C7H73_09885).
4. But-2-enoyl-[acyl-carrier protein] <=> Butyryl-[acp]. Butyryl-[acp] + NAD+ <=> But-2-enoyl-[acyl-carrier protein] + NADH + H+ (R04429, EC 1.3.1.9). Catalysed by enoyl-[acyl-carrier protein] reductase I: C7H73_08390. Alternatively: Butyryl-[acp] + NADP+ <=> But-2-enoyl-[acyl-carrier protein] + NADPH + H+ (R04430, EC 1.3.1.10). Catalysed by enoyl-[acyl-carrier protein] reductase I: C7H73_08390.
5. Butyryl-[acp] + Malonyl-[acyl-carrier protein] => 3-Oxohexanoyl-[acp]. Butyryl-[acp] + Malonyl-[acyl-carrier protein] <=> 3-Oxohexanoyl-[acp] + CO2 + Acyl-carrier protein (R04952, EC 2.3.1.179, 2.3.1.41). Catalysed by 3-oxoacyl-[acyl-carrier-protein] synthase I: C7H73_15250; 3-oxoacyl-[acyl-carrier-protein] synthase II: fabF.
6. 3-Oxohexanoyl-[acp] <=> (3R)-3-Hydroxyhexanoyl-[acyl-carrier protein]. (3R)-3-Hydroxyhexanoyl-[acyl-carrier protein] + NADP+ <=> 3-Oxohexanoyl-[acp] + NADPH + H+ (R04953, EC 1.1.1.100). Catalysed by 3-oxoacyl-[acyl-carrier protein] reductase: fabG, C7H73_05225, C7H73_01175.
7. (3R)-3-Hydroxyhexanoyl-[acyl-carrier protein] <=> trans-Hex-2-enoyl-[acp]. (3R)-3-Hydroxyhexanoyl-[acyl-carrier protein] <=> trans-Hex-2-enoyl-[acp] + H2O (R04954, EC 4.2.1.59). Catalysed by 3-hydroxyacyl-[acyl-carrier protein] dehydratase / trans-2-decenoyl-[acyl-carrier protein] isomerase: C7H73_15255; 3-hydroxyacyl-[acyl-carrier-protein] dehydratase: fabZ.
8. trans-Hex-2-enoyl-[acp] <=> Hexanoyl-[acp]. Hexanoyl-[acp] + NAD+ <=> trans-Hex-2-enoyl-[acp] + NADH + H+ (R04955, EC 1.3.1.9). Catalysed by enoyl-[acyl-carrier protein] reductase I: C7H73_08390. Alternatively: Hexanoyl-[acp] + NADP+ <=> trans-Hex-2-enoyl-[acp] + NADPH + H+ (R04956, EC 1.3.1.10). Catalysed by enoyl-[acyl-carrier protein] reductase I: C7H73_08390.
9. Hexanoyl-[acp] + Malonyl-[acyl-carrier protein] => 3-Oxooctanoyl-[acp]. Hexanoyl-[acp] + Malonyl-[acyl-carrier protein] <=> 3-Oxooctanoyl-[acp] + CO2 + Acyl-carrier protein (R04957, EC 2.3.1.179, 2.3.1.41). Catalysed by 3-oxoacyl-[acyl-carrier-protein] synthase I: C7H73_15250; 3-oxoacyl-[acyl-carrier-protein] synthase II: fabF.
10. 3-Oxooctanoyl-[acp] <=> (3R)-3-Hydroxyoctanoyl-[acyl-carrier protein]. (3R)-3-Hydroxyoctanoyl-[acyl-carrier protein] + NADP+ <=> 3-Oxooctanoyl-[acp] + NADPH + H+ (R04536, EC 1.1.1.100). Catalysed by 3-oxoacyl-[acyl-carrier protein] reductase: fabG, C7H73_05225, C7H73_01175.
11. (3R)-3-Hydroxyoctanoyl-[acyl-carrier protein] <=> trans-Oct-2-enoyl-[acp]. (3R)-3-Hydroxyoctanoyl-[acyl-carrier protein] <=> trans-Oct-2-enoyl-[acp] + H2O (R04537, EC 4.2.1.59). Catalysed by 3-hydroxyacyl-[acyl-carrier protein] dehydratase / trans-2-decenoyl-[acyl-carrier protein] isomerase: C7H73_15255; 3-hydroxyacyl-[acyl-carrier-protein] dehydratase: fabZ.
12. trans-Oct-2-enoyl-[acp] <=> Octanoyl-[acp]. Octanoyl-[acp] + NAD+ <=> trans-Oct-2-enoyl-[acp] + NADH + H+ (R04958, EC 1.3.1.9). Catalysed by enoyl-[acyl-carrier protein] reductase I: C7H73_08390. Alternatively: Octanoyl-[acp] + NADP+ <=> trans-Oct-2-enoyl-[acp] + NADPH + H+ (R04959, EC 1.3.1.10). Catalysed by enoyl-[acyl-carrier protein] reductase I: C7H73_08390.
13. Octanoyl-[acp] + Malonyl-[acyl-carrier protein] => 3-Oxodecanoyl-[acp]. Octanoyl-[acp] + Malonyl-[acyl-carrier protein] <=> 3-Oxodecanoyl-[acp] + CO2 + Acyl-carrier protein (R04960, EC 2.3.1.179, 2.3.1.41). Catalysed by 3-oxoacyl-[acyl-carrier-protein] synthase I: C7H73_15250; 3-oxoacyl-[acyl-carrier-protein] synthase II: fabF.
14. 3-Oxodecanoyl-[acp] <=> (3R)-3-Hydroxydecanoyl-[acyl-carrier protein]. (3R)-3-Hydroxydecanoyl-[acyl-carrier protein] + NADP+ <=> 3-Oxodecanoyl-[acp] + NADPH (R04534, EC 1.1.1.100). Catalysed by 3-oxoacyl-[acyl-carrier protein] reductase: fabG, C7H73_05225, C7H73_01175.
15. (3R)-3-Hydroxydecanoyl-[acyl-carrier protein] <=> trans-Dec-2-enoyl-[acp]. (3R)-3-Hydroxydecanoyl-[acyl-carrier protein] <=> trans-Dec-2-enoyl-[acp] + H2O (R04535, EC 4.2.1.59). Catalysed by 3-hydroxyacyl-[acyl-carrier protein] dehydratase / trans-2-decenoyl-[acyl-carrier protein] isomerase: C7H73_15255; 3-hydroxyacyl-[acyl-carrier-protein] dehydratase: fabZ.
16. trans-Dec-2-enoyl-[acp] <=> Decanoyl-[acp]. Decanoyl-[acp] + NAD+ <=> trans-Dec-2-enoyl-[acp] + NADH + H+ (R04961, EC 1.3.1.9). Catalysed by enoyl-[acyl-carrier protein] reductase I: C7H73_08390. Alternatively: Decanoyl-[acp] + NADP+ <=> trans-Dec-2-enoyl-[acp] + NADPH + H+ (R04962, EC 1.3.1.10). Catalysed by enoyl-[acyl-carrier protein] reductase I: C7H73_08390.
17. Decanoyl-[acp] + Malonyl-[acyl-carrier protein] => 3-Oxododecanoyl-[acp]. Decanoyl-[acp] + Malonyl-[acyl-carrier protein] <=> 3-Oxododecanoyl-[acp] + CO2 + Acyl-carrier protein (R04963, EC 2.3.1.179, 2.3.1.41). Catalysed by 3-oxoacyl-[acyl-carrier-protein] synthase I: C7H73_15250; 3-oxoacyl-[acyl-carrier-protein] synthase II: fabF.
18. 3-Oxododecanoyl-[acp] <=> (3R)-3-Hydroxydodecanoyl-[acyl-carrier protein]. (3R)-3-Hydroxydodecanoyl-[acyl-carrier protein] + NADP+ <=> 3-Oxododecanoyl-[acp] + NADPH + H+ (R04964, EC 1.1.1.100). Catalysed by 3-oxoacyl-[acyl-carrier protein] reductase: fabG, C7H73_05225, C7H73_01175.
19. (3R)-3-Hydroxydodecanoyl-[acyl-carrier protein] <=> trans-Dodec-2-enoyl-[acp]. (3R)-3-Hydroxydodecanoyl-[acyl-carrier protein] <=> trans-Dodec-2-enoyl-[acp] + H2O (R04965, EC 4.2.1.59). Catalysed by 3-hydroxyacyl-[acyl-carrier protein] dehydratase / trans-2-decenoyl-[acyl-carrier protein] isomerase: C7H73_15255; 3-hydroxyacyl-[acyl-carrier-protein] dehydratase: fabZ.
20. trans-Dodec-2-enoyl-[acp] <=> Dodecanoyl-[acyl-carrier protein]. Dodecanoyl-[acyl-carrier protein] + NAD+ <=> trans-Dodec-2-enoyl-[acp] + NADH + H+ (R04724, EC 1.3.1.9). Catalysed by enoyl-[acyl-carrier protein] reductase I: C7H73_08390. Alternatively: Dodecanoyl-[acyl-carrier protein] + NADP+ <=> trans-Dodec-2-enoyl-[acp] + NADPH + H+ (R04725, EC 1.3.1.10). Catalysed by enoyl-[acyl-carrier protein] reductase I: C7H73_08390.
21. Dodecanoyl-[acyl-carrier protein] + Malonyl-[acyl-carrier protein] => 3-Oxotetradecanoyl-[acp]. Dodecanoyl-[acyl-carrier protein] + Malonyl-[acyl-carrier protein] <=> 3-Oxotetradecanoyl-[acp] + CO2 + Acyl-carrier protein (R04726, EC 2.3.1.179, 2.3.1.41). Catalysed by 3-oxoacyl-[acyl-carrier-protein] synthase I: C7H73_15250; 3-oxoacyl-[acyl-carrier-protein] synthase II: fabF.
22. 3-Oxotetradecanoyl-[acp] <=> (3R)-3-Hydroxytetradecanoyl-[acyl-carrier protein]. (3R)-3-Hydroxytetradecanoyl-[acyl-carrier protein] + NADP+ <=> 3-Oxotetradecanoyl-[acp] + NADPH + H+ (R04566, EC 1.1.1.100). Catalysed by 3-oxoacyl-[acyl-carrier protein] reductase: fabG, C7H73_05225, C7H73_01175.
23. (3R)-3-Hydroxytetradecanoyl-[acyl-carrier protein] <=> trans-Tetradec-2-enoyl-[acp]. (3R)-3-Hydroxytetradecanoyl-[acyl-carrier protein] <=> trans-Tetradec-2-enoyl-[acp] + H2O (R04568, EC 4.2.1.59). Catalysed by 3-hydroxyacyl-[acyl-carrier protein] dehydratase / trans-2-decenoyl-[acyl-carrier protein] isomerase: C7H73_15255; 3-hydroxyacyl-[acyl-carrier-protein] dehydratase: fabZ.
24. trans-Tetradec-2-enoyl-[acp] <=> Tetradecanoyl-[acp]. Tetradecanoyl-[acp] + NAD+ <=> trans-Tetradec-2-enoyl-[acp] + NADH + H+ (R04966, EC 1.3.1.9). Catalysed by enoyl-[acyl-carrier protein] reductase I: C7H73_08390. Alternatively: Tetradecanoyl-[acp] + NADP+ <=> trans-Tetradec-2-enoyl-[acp] + NADPH + H+ (R04967, EC 1.3.1.10). Catalysed by enoyl-[acyl-carrier protein] reductase I: C7H73_08390.
25. Tetradecanoyl-[acp] + Malonyl-[acyl-carrier protein] => 3-Oxohexadecanoyl-[acp]. Tetradecanoyl-[acp] + Malonyl-[acyl-carrier protein] <=> 3-Oxohexadecanoyl-[acp] + CO2 + Acyl-carrier protein (R04968, EC 2.3.1.179, 2.3.1.41). Catalysed by 3-oxoacyl-[acyl-carrier-protein] synthase I: C7H73_15250; 3-oxoacyl-[acyl-carrier-protein] synthase II: fabF.
26. 3-Oxohexadecanoyl-[acp] <=> (3R)-3-Hydroxypalmitoyl-[acyl-carrier protein]. (3R)-3-Hydroxypalmitoyl-[acyl-carrier protein] + NADP+ <=> 3-Oxohexadecanoyl-[acp] + NADPH + H+ (R04543, EC 1.1.1.100). Catalysed by 3-oxoacyl-[acyl-carrier protein] reductase: fabG, C7H73_05225, C7H73_01175.
27. (3R)-3-Hydroxypalmitoyl-[acyl-carrier protein] <=> trans-Hexadec-2-enoyl-[acp]. (3R)-3-Hydroxypalmitoyl-[acyl-carrier protein] <=> trans-Hexadec-2-enoyl-[acp] + H2O (R04544, EC 4.2.1.59). Catalysed by 3-hydroxyacyl-[acyl-carrier protein] dehydratase / trans-2-decenoyl-[acyl-carrier protein] isomerase: C7H73_15255; 3-hydroxyacyl-[acyl-carrier-protein] dehydratase: fabZ.
28. trans-Hexadec-2-enoyl-[acp] <=> Hexadecanoyl-[acp]. Hexadecanoyl-[acp] + NAD+ <=> trans-Hexadec-2-enoyl-[acp] + NADH + H+ (R04969, EC 1.3.1.9). Catalysed by enoyl-[acyl-carrier protein] reductase I: C7H73_08390. Alternatively: Hexadecanoyl-[acp] + NADP+ <=> trans-Hexadec-2-enoyl-[acp] + NADPH + H+ (R04970, EC 1.3.1.10). Catalysed by enoyl-[acyl-carrier protein] reductase I: C7H73_08390.

Reaction sequence 2 (genes listed for only part of it)
1. Acetyl-CoA <=> Malonyl-CoA. ATP + Acetyl-CoA + HCO3- <=> ADP + Orthophosphate + Malonyl-CoA (R00742, EC 6.4.1.2). Catalysed by acetyl-CoA carboxylase, biotin carboxylase subunit: accC (C7H73_04325); acetyl-CoA carboxylase carboxyl transferase subunit alpha: C7H73_10685; acetyl-CoA carboxylase carboxyl transferase subunit beta: C7H73_06015; acetyl-CoA carboxylase biotin carboxyl carrier protein: C7H73_04320.
2. Malonyl-CoA => Malonyl-[acyl-carrier protein]. Malonyl-CoA + Acyl-carrier protein <=> CoA + Malonyl-[acyl-carrier protein] (R01626, EC 2.3.1.39). Catalysed by [acyl-carrier-protein] S-malonyltransferase: fabD (C7H73_05830).
3. From the substrate of step 1: Acetyl-CoA => Acetyl-[acyl-carrier protein]. Reaction R01624. No gene is listed for this step.
4. Acetyl-[acyl-carrier protein] + Malonyl-[acyl-carrier protein] => Acetoacetyl-[acp]. Reaction R04355 (C7H73_15250, fabF), as in step 1 of reaction sequence 1.
* Alternative to steps 3-4: Acetyl-CoA + Malonyl-[acyl-carrier protein] => Acetoacetyl-[acp]. Acetyl-CoA + Malonyl-[acyl-carrier protein] <=> Acetoacetyl-[acp] + CoA + CO2 (R10707, EC 2.3.1.180). Catalysed by 3-oxoacyl-[acyl-carrier-protein] synthase III: C7H73_05825.

Further reactions
* Hexadecanoic acid => Palmitoyl-CoA. ATP + Hexadecanoic acid + CoA <=> AMP + Palmitoyl-CoA + Diphosphate (R01280, EC 6.2.1.3). Catalysed by long-chain-fatty-acid---CoA ligase: C7H73_01005, C7H73_09440, C7H73_00160, C7H73_01790, C7H73_12740.
* Acyl-[acyl-carrier protein] + Malonyl-[acyl-carrier protein] => 3-Oxoacyl-[acyl-carrier protein]. Acyl-[acyl-carrier protein] + Malonyl-[acyl-carrier protein] <=> 3-Oxoacyl-[acyl-carrier protein] + CO2 + Acyl-carrier protein (R02768, EC 2.3.1.179, 2.3.1.41). Catalysed by 3-oxoacyl-[acyl-carrier-protein] synthase I: C7H73_15250; 3-oxoacyl-[acyl-carrier-protein] synthase II: fabF.
* 3-Oxoacyl-[acyl-carrier protein] <=> (3R)-3-Hydroxyacyl-[acyl-carrier protein]. (3R)-3-Hydroxyacyl-[acyl-carrier protein] + NADP+ <=> 3-Oxoacyl-[acyl-carrier protein] + NADPH + H+ (R02767, EC 1.1.1.100). Catalysed by 3-oxoacyl-[acyl-carrier protein] reductase: fabG, C7H73_05225, C7H73_01175.
* (3R)-3-Hydroxyacyl-[acyl-carrier protein] <=> trans-2,3-Dehydroacyl-[acyl-carrier protein]. (3R)-3-Hydroxyacyl-[acyl-carrier protein] <=> trans-2,3-Dehydroacyl-[acyl-carrier protein] + H2O (R10208, EC 4.2.1.59). Catalysed by 3-hydroxyacyl-[acyl-carrier protein] dehydratase / trans-2-decenoyl-[acyl-carrier protein] isomerase: C7H73_15255; 3-hydroxyacyl-[acyl-carrier-protein] dehydratase: fabZ.
* trans-2,3-Dehydroacyl-[acyl-carrier protein] <=> Acyl-[acyl-carrier protein]. Acyl-[acyl-carrier protein] + NAD+ <=> trans-2,3-Dehydroacyl-[acyl-carrier protein] + NADH + H+ (R01403, EC 1.3.1.9). Catalysed by enoyl-[acyl-carrier protein] reductase I: C7H73_08390.
* trans-2,3-Dehydroacyl-[acyl-carrier protein] <=> Acyl-[acyl-carrier protein]. Acyl-[acyl-carrier protein] + NADP+ <=> trans-2,3-Dehydroacyl-[acyl-carrier protein] + NADPH + H+ (R01404, EC 1.3.1.10). Catalysed by enoyl-[acyl-carrier protein] reductase I: C7H73_08390.
* Hexadecanoyl-[acp] + Malonyl-[acyl-carrier protein] => 3-Oxostearoyl-[acp]. Hexadecanoyl-[acp] + Malonyl-[acyl-carrier protein] <=> 3-Oxostearoyl-[acp] + Acyl-carrier protein + CO2 (R07762, EC 2.3.1.179, 2.3.1.41). Catalysed by 3-oxoacyl-[acyl-carrier-protein] synthase I: C7H73_15250; 3-oxoacyl-[acyl-carrier-protein] synthase II: fabF.
* 3-Oxostearoyl-[acp] <=> (3R)-3-Hydroxyoctadecanoyl-[acyl-carrier protein]. 3-Oxostearoyl-[acp] + NADPH + H+ <=> (3R)-3-Hydroxyoctadecanoyl-[acyl-carrier protein] + NADP+ (R07763, EC 1.1.1.100). Catalysed by 3-oxoacyl-[acyl-carrier protein] reductase: fabG, C7H73_05225, C7H73_01175.
* (3R)-3-Hydroxyoctadecanoyl-[acyl-carrier protein] <=> (2E)-Octadecenoyl-[acp]. (3R)-3-Hydroxyoctadecanoyl-[acyl-carrier protein] <=> (2E)-Octadecenoyl-[acp] + H2O (R07764, EC 2.3.1.-, 4.2.1.-). Catalysed by 3-hydroxyacyl-[acyl-carrier-protein] dehydratase: fabZ.
* (2E)-Octadecenoyl-[acp] <=> Octadecanoyl-[acyl-carrier protein]. (2E)-Octadecenoyl-[acp] + NADH + H+ <=> Octadecanoyl-[acyl-carrier protein] + NAD+ (R07765, EC 1.3.1.9). Catalysed by enoyl-[acyl-carrier protein] reductase I: C7H73_08390.
* trans-Dec-2-enoyl-[acp] <=> cis-Dec-3-enoyl-[acp] (R07639, EC 5.3.3.14). Catalysed by 3-hydroxyacyl-[acyl-carrier protein] dehydratase / trans-2-decenoyl-[acyl-carrier protein] isomerase: C7H73_15255.
* Long-chain fatty acid => Long-chain acyl-CoA. ATP + Long-chain fatty acid + CoA <=> AMP + Diphosphate + Long-chain acyl-CoA (R00390, EC 6.2.1.3). Catalysed by long-chain-fatty-acid---CoA ligase: C7H73_01005, C7H73_09440, C7H73_00160, C7H73_01790, C7H73_12740.

Other genes on the map
* C7H73_05840: acyl carrier protein [K02078]

The pathway described above: Fatty acid biosynthesis - Pulveribacter suum
KEGG pathway melm00061
Class: Metabolism > Lipid metabolism

Modules complete in this genome
* beta-Oxidation, acyl-CoA synthesis (M00086)
* Fatty acid biosynthesis, initiation (M00082)
* Fatty acid biosynthesis, elongation (M00083)
